7,8-dihydroneopterin triphosphate biosynthesis in Pontibacter diazotrophicus

Class: Cofactor biosynthesis. Proteins placed by automatic annotation (unreviewed entries).

Sub-pathway: 7,8-dihydroneopterin triphosphate from GTP
Step 1 of 1: GTP cyclohydrolase I (EC 3.5.4.16). Genes: folE (DXT99_00370, A0A3D8LI29)
  GTP + H2O = 7,8-dihydroneopterin 3'-triphosphate + formate + H(+) [RHEA:17473]
